One subsystem of EMBL GEMs Staphylococcus condimenti DSM 11674, a genome-scale metabolic model of Staphylococcus condimenti DSM 11674: 15 reactions and 14 genes.
The model file names no subsystems; reactions are grouped by the subsystem or pathway that their identifiers have in BiGG, VMH, KEGG or MetaCyc, so a group may be only a fragment of its pathway.

reaction | equation | compartment | EC | gene rule | PMID
Allantoate amidinohydrolase  reversible | Allantoate + H2O <=> (-)-Ureidoglycolate + Urea | cytosol | 3.5.3.4 | EL167_RS02080 | -
Phosphoribosylpyrophosphate synthetase | ATP + Alpha-D-Ribose 5-phosphate <=> AMP + H+ + 5-Phospho-alpha-D-ribose 1-diphosphate | cytosol | 2.7.6.1 | EL167_RS11920 | -
ATP phosphoribosyltransferase | ATP + 5-Phospho-alpha-D-ribose 1-diphosphate => Diphosphate + 1-(5-Phosphoribosyl)-ATP | cytosol | 2.4.2.17 | hisG | -
Phosphoribosyl-ATP pyrophosphatase | H2O + 1-(5-Phosphoribosyl)-ATP => H+ + Diphosphate + 1-(5-Phosphoribosyl)-AMP | cytosol | 3.6.1.31 | hisIE | -
Phosphoribosyl-AMP cyclohydrolase | H2O + 1-(5-Phosphoribosyl)-AMP => 1-(5-Phosphoribosyl)-5-[(5-phosphoribosylamino)methylideneamino]imidazole-4-carboxamide | cytosol | 3.5.4.19 | hisIE | -
1-(5-phosphoribosyl)-5-[(5-phosphoribosylamino)methylideneamino)imidazole-4-carboxamide isomerase | 1-(5-Phosphoribosyl)-5-[(5-phosphoribosylamino)methylideneamino]imidazole-4-carboxamide <=> 5-[(5-phospho-1-deoxyribulos-1-ylamino)methylideneamino]-1-(5-phosphoribosyl)imidazole-4-carboxamide | cytosol | 5.3.1.16 | - | -
Imidazole-glycerol-3-phosphate synthase | L-Glutamine + 5-[(5-phospho-1-deoxyribulos-1-ylamino)methylideneamino]-1-(5-phosphoribosyl)imidazole-4-carboxamide => 5-Amino-1-(5-Phospho-D-ribosyl)imidazole-4-carboxamide + D-erythro-1-(Imidazol-4-yl)glycerol 3-phosphate + L-Glutamate + H+ | cytosol | 4.1.3.- | hisF and hisH | -
Imidazoleglycerol-phosphate dehydratase | D-erythro-1-(Imidazol-4-yl)glycerol 3-phosphate => H2O + 3-(Imidazol-4-yl)-2-oxopropyl phosphate | cytosol | 4.2.1.19 | hisB | -
Histidinol-phosphate transaminase | L-Glutamate + 3-(Imidazol-4-yl)-2-oxopropyl phosphate => 2-Oxoglutarate + L-Histidinol phosphate | cytosol | 2.6.1.9 | EL167_RS09710 or hisC | -
Histidinol-phosphatase | H2O + L-Histidinol phosphate => L-Histidinol + Phosphate | cytosol | 3.1.3.15 | - | -
Histidinol dehydrogenase | H2O + L-Histidinol + 2 Nicotinamide adenine dinucleotide => 3 H+ + L-Histidine + 2 Nicotinamide adenine dinucleotide - reduced | cytosol | 1.1.1.23 | hisD | -
Histidase r | L-Histidine => Ammonium + Urocanate | cytosol | 4.3.1.3 | hutH | -
Urocanase | H2O + Urocanate => 4-Imidazolone-5-propanoate | cytosol | 4.2.1.49 | hutU | -
Imidazolonepropionase | H2O + 4-Imidazolone-5-propanoate => H+ + N-Formimidoyl-L-glutamate | cytosol | 3.5.2.7 | hutI | -
Formimidoylglutamase | H+ + H2O + N-Formimidoyl-L-glutamate => L-Glutamate + Formamide | cytosol | 3.5.3.8 | hutG | -

Subsystem: Histidine metabolism